Pathway: D-Amino acid metabolism - Diaphorobacter limosus
KEGG pathway dls00470
Organism: Diaphorobacter limosus (Prokaryotes > Bacteria > Betaproteobacteria > Diaphorobacter)
Derived from the reference map by orthology, which does not show that the pathway is active here.
Class: Metabolism > Metabolism of other amino acids

[Reactions]
* D-Arginine => 5-Guanidino-2-oxopentanoate. D-Arginine + Acceptor + H2O <=> 5-Guanidino-2-oxopentanoate + Ammonia + Reduced acceptor (R11018, EC 1.4.99.6). Catalysed by D-arginine dehydrogenase: P4826_04525.
* L-Alanine <=> D-Alanine (R00401, EC 5.1.1.1). Catalysed by alanine racemase: alr (P4826_11740), alr (P4826_13920).
* D-Alanine => D-Alanyl-D-alanine. ATP + 2 D-Alanine <=> ADP + Orthophosphate + D-Alanyl-D-alanine (R01150, EC 6.3.2.4). Catalysed by D-alanine-D-alanine ligase: P4826_09390.
* L-Aspartate <=> D-Aspartate (R00491, EC 5.1.1.13). Catalysed by aspartate racemase: P4826_13135.
* D-Glutamine => D-Glutamate. D-Glutamine + H2O <=> D-Glutamate + Ammonia (R01579, EC 3.5.1.2, 3.5.1.38). Catalysed by glutaminase: P4826_10745; glutamin-(asparagin-)ase: P4826_15180.
* D-Glutamate => UDP-N-acetylmuramoyl-L-alanyl-D-glutamate. ATP + UDP-N-acetylmuramoyl-L-alanine + D-Glutamate <=> ADP + Orthophosphate + UDP-N-acetylmuramoyl-L-alanyl-D-glutamate (R02783, EC 6.3.2.9). Catalysed by UDP-N-acetylmuramoylalanine--D-glutamate ligase: murD (P4826_09410).
* L-Glutamate <=> D-Glutamate (R00260, EC 5.1.1.3). Catalysed by glutamate racemase: murI (P4826_01095).
* D-Serine <=> Pyruvate. D-Serine <=> Pyruvate + Ammonia (R00221, EC 4.3.1.18). Catalysed by D-serine dehydratase: P4826_04530, dsdA (P4826_10490).
* D-Phenylalanine => Phenylpyruvate. D-Phenylalanine + H2O + Quinone <=> Phenylpyruvate + Ammonia + Hydroquinone (R01374, EC 1.4.5.1). Catalysed by D-amino-acid dehydrogenase: P4826_00845, P4826_01510, P4826_03850, P4826_13145, P4826_13915.
* LL-2,6-Diaminoheptanedioate <=> meso-2,6-Diaminoheptanedioate (R02735, EC 5.1.1.7). Catalysed by diaminopimelate epimerase: dapF (P4826_09490).
* meso-2,6-Diaminoheptanedioate => L-Lysine. meso-2,6-Diaminoheptanedioate <=> L-Lysine + CO2 (R00451, EC 4.1.1.20). Catalysed by diaminopimelate decarboxylase: lysA (P4826_08500), P4826_16310.
